Fatty acid beta-oxidation in Carboxydocella thermautotrophica

Class: Lipid metabolism. Proteins placed by automatic annotation (unreviewed entries).

Member: 3-hydroxyacyl-CoA dehydrogenase (EC 1.1.1.35). Genes: CFE_1049 (A0A2R4MZK9)
  a (3S)-3-hydroxyacyl-CoA + NAD(+) = a 3-oxoacyl-CoA + NADH + H(+) [RHEA:22432]
Other members. Genes: CFE_1806 (A0A2R4N1R1)
